Organism: Marispirochaeta aestuarii. Proteins placed by automatic annotation (unreviewed entries).

Sub-pathway: XMP from IMP
Step 1 of 1: IMP dehydrogenase (EC 1.1.1.205). Genes: guaB (B4O97_03715, A0A1Y1S1D4)
  IMP + NAD(+) + H2O = XMP + NADH + H(+) [RHEA:11708]

Pathway: XMP biosynthesis via de novo pathway (purine metabolism) in Marispirochaeta aestuarii.
